A KEGG organism pathway
Organism: Tunturiibacter gelidiferens (Prokaryotes > Bacteria > Acidobacteriota > Tunturiibacter)
Derived from the reference map by orthology, which does not show that the pathway is active here.
Only part of this genome's gene assignments is listed here.

Reactions
  Acetyl-CoA <=> Acetoacetyl-CoA. 2 Acetyl-CoA <=> CoA + Acetoacetyl-CoA (R00238, EC 2.3.1.9). Catalysed by acetyl-CoA C-acetyltransferase: RBB81_13440.
  Succinate <=> Fumarate. Quinone + Succinate <=> Hydroquinone + Fumarate (R02164, EC 1.3.5.1). Catalysed by succinate dehydrogenase cytochrome b subunit: RBB81_11565.
  Pyruvate => (S)-2-Acetolactate. (S)-2-Acetolactate + CO2 <=> 2 Pyruvate (R00226, EC 2.2.1.6). Catalysed by acetolactate synthase I/III small subunit: ilvN (RBB81_13655).
  (S)-3-Hydroxybutanoyl-CoA <=> Acetoacetyl-CoA. (S)-3-Hydroxybutanoyl-CoA + NAD+ <=> Acetoacetyl-CoA + NADH + H+ (R01975, EC 1.1.1.35). Catalysed by 3-hydroxyacyl-CoA dehydrogenase: RBB81_12530.
  (S)-3-Hydroxybutanoyl-CoA <=> Acetoacetyl-CoA. (S)-3-Hydroxybutanoyl-CoA + NADP+ <=> Acetoacetyl-CoA + NADPH + H+ (R01976, EC 1.1.1.157). Catalysed by 3-hydroxybutyryl-CoA dehydrogenase: RBB81_22370.

Name of this pathway: Butanoate metabolism - Tunturiibacter gelidiferens
KEGG pathway tgi00650
Class: Metabolism > Carbohydrate metabolism
